Organism: Zooshikella ganghwensis. Proteins placed by automatic annotation (unreviewed entries).

Sub-pathway: CoA from (R)-pantothenate
Step 1 of 5: pantothenate kinase (EC 2.7.1.33). Genes: coaX (B9G39_22465, A0A4P9VR12)
  (R)-pantothenate + ATP = (R)-4'-phosphopantothenate + ADP + H(+) [RHEA:16373]
Step 4 of 5: pantetheine-phosphate adenylyltransferase (EC 2.7.7.3). Genes: coaD (B9G39_01155, A0A4P9VIY5)
  (R)-4'-phosphopantetheine + ATP + H(+) = 3'-dephospho-CoA + diphosphate [RHEA:19801]
Step 5 of 5: dephospho-CoA kinase (EC 2.7.1.24). Genes: coaE (B9G39_19245, A0A4P9VSR7)
  3'-dephospho-CoA + ATP = ADP + CoA + H(+) [RHEA:18245]

Pathway: coenzyme A biosynthesis (cofactor biosynthesis) in Zooshikella ganghwensis.
